Organism: Kocuria soli. Proteins placed by automatic annotation (unreviewed entries).

Sub-pathway: CoA from (R)-pantothenate
Step 1 of 5: pantothenate kinase (EC 2.7.1.33). Genes: coaA (EDL96_06190, A0A3N3ZQN8)
  (R)-pantothenate + ATP = (R)-4'-phosphopantothenate + ADP + H(+) [RHEA:16373]
Step 3 of 5: phosphopantothenoylcysteine decarboxylase (EC 4.1.1.36); phosphopantothenate--cysteine ligase (CTP) (EC 6.3.2.5). Genes: coaBC (EDL96_02555, A0A3N3ZWH2)
  N-[(R)-4-phosphopantothenoyl]-L-cysteine + H(+) = (R)-4'-phosphopantetheine + CO2 [RHEA:16793]
  (R)-4'-phosphopantothenate + L-cysteine + CTP = N-[(R)-4-phosphopantothenoyl]-L-cysteine + CMP + diphosphate + H(+) [RHEA:19397]
Step 4 of 5: pantetheine-phosphate adenylyltransferase (EC 2.7.7.3). Genes: coaD (EDL96_07500, A0A3N3ZPK3)
  (R)-4'-phosphopantetheine + ATP + H(+) = 3'-dephospho-CoA + diphosphate [RHEA:19801]
Step 5 of 5: dephospho-CoA kinase (EC 2.7.1.24). Genes: coaE (EDL96_05660, A0A3N4AD44)
  3'-dephospho-CoA + ATP = ADP + CoA + H(+) [RHEA:18245]

Pathway: coenzyme A biosynthesis (cofactor biosynthesis) in Kocuria soli.
